iMM1865 (Mouse-GEM): Cholesterol metabolism (part 2 of 2)
Organism: Mus musculus
242 reactions and 37 genes.

reaction | equation | compartment | EC | gene rule | PMID
Lecithin-Cholesterol Acyltransferase, Formation of 1-Palmitoylglycerophosphoinositol | Cholesterol + 1-Phosphatidyl-1D-Myo-Inositol => Cholesterol Ester + 1-Palmitoylglycerophosphoinositol | extracellular | - | Lcat | -
Lecithin-Cholesterol Acyltransferase, Formation of 1-Stearoylglycerophosphocholine | Cholesterol + Phosphatidylcholine => Cholesterol Ester + 1-Stearoylglycerophosphocholine | extracellular | - | Lcat | -
Lecithin-Cholesterol Acyltransferase, Formation of 1-Stearoylglycerophosphoethanolamine | Cholesterol + Phosphatidylethanolamine => Cholesterol Ester + 1-Stearoylglycerophosphoethanolamine | extracellular | - | Lcat | -
Lecithin-Cholesterol Acyltransferase, Formation of 1-Stearoylglycerophosphoinositol | Cholesterol + 1-Phosphatidyl-1D-Myo-Inositol => Cholesterol Ester + 1-Stearoylglycerophosphoinositol | extracellular | - | Lcat | -
Lecithin-Cholesterol Acyltransferase, Formation of 2-Linoleoylglycerophosphocholine | Cholesterol + Phosphatidylcholine => Cholesterol Ester + 2-Linoleoylglycerophosphocholine | extracellular | - | Lcat | -
Lecithin-Cholesterol Acyltransferase, Formation of 2-Linoleoylglycerophosphoethanolamine | Cholesterol + Phosphatidylethanolamine => Cholesterol Ester + 2-Linoleoylglycerophosphoethanolamine | extracellular | - | Lcat | -
Lecithin-Cholesterol Acyltransferase, Formation of 2-Oleoylglycerophosphocholine | Cholesterol + Phosphatidylcholine => Cholesterol Ester + 2-Oleoylglycerophosphocholine | extracellular | - | Lcat | -
Lecithin-Cholesterol Acyltransferase, Formation of 2-Palmitoylglycerophosphocholine | Cholesterol + Phosphatidylcholine => Cholesterol Ester + 2-Palmitoylglycerophosphocholine | extracellular | - | Lcat | -
Lecithin-Cholesterol Acyltransferase, Formation of 2-Stearoylglycerophosphocholine | Cholesterol + Phosphatidylcholine => Cholesterol Ester + 2-Stearoylglycerophosphocholine | extracellular | - | Lcat | -
Lecithin-Cholesterol Acyltransferase, Formation of Cholesterol-Ester (18:3) | Cholesterol + Phosphatidylcholine => 1-Acyl-Sn-Glycero-3-Phosphocholine + 1-Gamma-Linolenoyl-Cholesterol, Cholesterol-Ester (18:3, Delta 6, 9, 12) | extracellular | - | Lcat | -
Lecithin-Cholesterol Acyltransferase, Formation of Cholesterol-Ester (18:1) | Cholesterol + Phosphatidylcholine => 1-Acyl-Sn-Glycero-3-Phosphocholine + 1-Vaccenoyl-Cholesterol, Cholesterol-Ester (18:1, Delta 11) | extracellular | - | Lcat | -
Lecithin-Cholesterol Acyltransferase, Formation of Cholesterol-Ester (20:4) | Cholesterol + Phosphatidylcholine => 1-Acyl-Sn-Glycero-3-Phosphocholine + Cholesteryl Arachidonate, Cholesterol-Ester (20:4, Delta 5,8,11,14) | extracellular | - | Lcat | -
Lecithin-Cholesterol Acyltransferase, Formation of 1-Pentadecanoylglycerophosphocholine | Cholesterol + Phosphatidylcholine => Cholesterol Ester + 1-Pentadecanoylglycerophosphocholine, Sn1-Lpc (15:0) | extracellular | - | Lcat | -
Lecithin-Cholesterol Acyltransferase, Formation of 1-Arachidonoylglycerophosphocholine | Cholesterol + Phosphatidylcholine => Cholesterol Ester + 1-Arachidonoyl-Glycero-3-Phosphocholine | extracellular | - | Lcat | -
Lecithin-Cholesterol Acyltransferase, Formation of 1-Octadeca-Trienoylglycerophosphocholine | Cholesterol + Phosphatidylcholine => Cholesterol Ester + 1-Octadeca-Trienoylglycerophosphocholine, Sn1-Lpc (18:3, Delta 9, 12, 15) | extracellular | - | Lcat | -
Lecithin-Cholesterol Acyltransferase, Formation of 1-Octadeca-Trienoylglycerophosphocholine (Delta 6, 9, 12) | Cholesterol + Phosphatidylcholine => Cholesterol Ester + 1-Octadeca-Trienoylglycerophosphocholine, Sn1-Lpc (18:3, Delta 6, 9, 12) | extracellular | - | Lcat | -
Lecithin-Cholesterol Acyltransferase, Formation of 1-NoNADecanoylglycerophosphocholine | Cholesterol + Phosphatidylcholine => Cholesterol Ester + 1-Nonadecanoylglycerophosphocholine, Sn1-Lpc (19:0) | extracellular | - | Lcat | -
Lecithin-Cholesterol Acyltransferase, Formation of 1-Eicosenoylglycerophosphocholine (Delta 11) | Cholesterol + Phosphatidylcholine => Cholesterol Ester + 1-Eicosenoylglycerophosphocholine (Delta 11) ,Sn1-Lpc (20:1) | extracellular | - | Lcat | -
Lecithin-Cholesterol Acyltransferase, Formation of 1-Eicosatetraenoylglycerophosphocholine (Delta 8, 11, 14, 17) | Cholesterol + Phosphatidylcholine => Cholesterol Ester + 1-Eicosatetraenoylglycerophosphocholine (Delta 8, 11, 14, 17), Sn1-Lpc (20:4) | extracellular | - | Lcat | -
Lecithin-Cholesterol Acyltransferase, Formation of 1-Eicosapentenoylglycerophosphocholine (Delta 5, 8, 11, 14, 17) | Cholesterol + Phosphatidylcholine => Cholesterol Ester + 1-Eicosapentenoylglycerophosphocholine (Delta 5, 8, 11, 14, 17), Sn1-Lpc (20:5) | extracellular | - | Lcat | -
Lecithin-Cholesterol Acyltransferase, Formation of 1-Docosatetraenoylglycerophosphocholine (Delta 7, 10, 13, 16) | Cholesterol + Phosphatidylcholine => Cholesterol Ester + 1-Docosatetraenoylglycerophosphocholine (Delta 7, 10, 13, 16), Sn1-Lpc (22:4) | extracellular | - | Lcat | -
Lecithin-Cholesterol Acyltransferase, Formation of 1-Docosapentenoylglycerophosphocholine (Delta 7, 10, 13, 16, 19) | Cholesterol + Phosphatidylcholine => Cholesterol Ester + 1-Docosapentenoylglycerophosphocholine (Delta 7, 10, 13, 16, 19), Sn1-Lpc (22:5)-W3 | extracellular | - | Lcat | -
Lecithin-Cholesterol Acyltransferase, Formation of 1-Docosapentenoylglycerophosphocholine (Delta 4, 7, 10, 13, 16) | Cholesterol + Phosphatidylcholine => Cholesterol Ester + 1-Docosapentenoylglycerophosphocholine (Delta 4, 7, 10, 13, 16), Sn1-Lpc (22:5)-W6 | extracellular | - | Lcat | -
Lecithin-Cholesterol Acyltransferase, Formation of 1-Docosahexenoylglycerophosphocholine (Delta 4, 7, 10, 13, 16, 19) | Cholesterol + Phosphatidylcholine => Cholesterol Ester + 1-Docosahexenoylglycerophosphocholine (Delta 4, 7, 10, 13, 16, 19), Sn1-Lpc (22:6) | extracellular | - | Lcat | -
Lecithin-Cholesterol Acyltransferase, Formation of 1-Arachidonoylglycerophosphoethanolamine | Cholesterol + Phosphatidylethanolamine => Cholesterol Ester + 1-Arachidonoyl-Sn-Glycero-3-Phosphoethanolamine | extracellular | - | Lcat | -
Lecithin-Cholesterol Acyltransferase, Formation of 1-Eicosatrienoylglycerophosphoethanolamine (Delta 11, 14, 17) | Cholesterol + Phosphatidylethanolamine => Cholesterol Ester + 1-Eicosatrienoylglycerophosphoethanolamine (Delta 11, 14, 17), Lpe (20:3) | extracellular | - | Lcat | -
Lecithin-Cholesterol Acyltransferase, Formation of 1-Docosahexenoylglyceroethanolamine (Delta 4, 7, 10, 13, 16, 19) | Cholesterol + Phosphatidylethanolamine => Cholesterol Ester + 1-Docosahexenoylglyceroethanolamine (Delta 4, 7, 10, 13, 16, 19), Lpe (22:6) | extracellular | - | Lcat | -
Lecithin-Cholesterol Acyltransferase, Formation of 1-Docosatetraenoyglycerophosphoethanolamine (22:4, Delta 7, 10, 13, 16) | Cholesterol + Phosphatidylethanolamine => Cholesterol Ester + 1-Docosatetraenoyglycerophosphoethanolamine (22:4, Delta 7, 10, 13, 16) | extracellular | - | Lcat | -
Lecithin-Cholesterol Acyltransferase, Formation of 1-Dihomo-Linolenoylglycerophosphoethanolamine (20:3, Delta 8, 11, 14) | Cholesterol + Phosphatidylethanolamine => Cholesterol Ester + 1-Dihomo-Linolenoylglycerophosphoethanolamine (20:3, Delta 8, 11, 14) | extracellular | - | Lcat | -
Lecithin-Cholesterol Acyltransferase, Formation of 1-Didecanoylglycerophosphoethanolamine (C12:0 Pe) | Cholesterol + Phosphatidylethanolamine => Cholesterol Ester + 1-Didecanoylglycerophosphoethanolamine (C12:0 Pe) | extracellular | - | Lcat | -
Lecithin-Cholesterol Acyltransferase, Formation of 1-Myristoylglycerophosphoethanolamine (C14:0 Pe) | Cholesterol + Phosphatidylethanolamine => Cholesterol Ester + 1-Myristoylglycerophosphoethanolamine (C14:0 Pe) | extracellular | - | Lcat | -
Lecithin-Cholesterol Acyltransferase, Formation of 1-Hexadecenoylglycerophosphoethanolamine (C16:1 Pe, Delta 9) | Cholesterol + Phosphatidylethanolamine => Cholesterol Ester + 1-Hexadecenoylglycerophosphoethanolamine (C16:1 Pe, Delta 9) | extracellular | - | Lcat | -
Lecithin-Cholesterol Acyltransferase, Formation of 1-Tridecanoylglycerophosphoethanolamine (C13:0 Pe) | Cholesterol + Phosphatidylethanolamine => Cholesterol Ester + 1-Tridecanoylglycerophosphoethanolamine (C13:0 Pe) | extracellular | - | Lcat | -
Lecithin-Cholesterol Acyltransferase, Formation of 1-Pentadecanoylglycerophosphoethanolamine (C15:0 Pe) | Cholesterol + Phosphatidylethanolamine => Cholesterol Ester + 1-Pentadecanoylglycerophosphoethanolamine (C15:0 Pe) | extracellular | - | Lcat | -
Lecithin-Cholesterol Acyltransferase, Formation of 1-Heptadecanoylglycerophosphoethanolamine (C17:0 Pe) | Cholesterol + Phosphatidylethanolamine => Cholesterol Ester + 1-Heptadecanoylglycerophosphoethanolamine (C17:0 Pe) | extracellular | - | Lcat | -
Lecithin-Cholesterol Acyltransferase, Formation of 1-Dihomo-Linolenoylglycerophosphocholine (20:3, Delta 8, 11, 14) | Cholesterol + Phosphatidylcholine => Cholesterol Ester + 1-Dihomo-Linolenoylglycerophosphocholine (20:3, Delta 8, 11, 14), Lysopc A C20:3 | extracellular | - | Lcat | -
Lecithin-Cholesterol Acyltransferase, Formation of 1-Arachidonoylglycerophosphoinositol | Cholesterol + 1-Phosphatidyl-1D-Myo-Inositol => Cholesterol Ester + 1-Arachidonoylglycerophosphoinositol | extracellular | - | Lcat | -
Lecithin-Cholesterol Acyltransferase, Formation of 1-1-Lignocericylglycerophosphocholine (24:0) | Cholesterol + Phosphatidylcholine => Cholesterol Ester + 1-Lignocericylglycerophosphocholine (24:0), Lysopc A C24 | extracellular | - | Lcat | -
Lecithin-Cholesterol Acyltransferase, Formation of Lysopc A C26:1 (Delta 5) | Cholesterol + Phosphatidylcholine => Cholesterol Ester + Lysopc A C26:1 (Delta 5) | extracellular | - | Lcat | -
Lecithin-Cholesterol Acyltransferase, Formation of Lysopc A C28:1 (Delta 5) | Cholesterol + Phosphatidylcholine => Cholesterol Ester + Lysopc A C28:1 (Delta 5) | extracellular | - | Lcat | -
Lecithin-Cholesterol Acyltransferase, Formation of Lysopc A C28:0 | Cholesterol + Phosphatidylcholine => Cholesterol Ester + Lysopc A C28:0 | extracellular | - | Lcat | -
Lecithin-Cholesterol Acyltransferase, Formation of 1-Docosahexaenoylglycerophosphocholine | Cholesterol + Phosphatidylcholine => Cholesterol Ester + 1-Docosahexaenoylglycerophosphocholine | extracellular | - | Lcat | -
Lecithin-Cholesterol Acyltransferase, Formation of 1-Eicosadienoylglycerophosphocholine (Delta 11, 14) | Cholesterol + Phosphatidylcholine => Cholesterol Ester + 1-Eicosadienoylglycerophosphocholine (Delta 11,14) | extracellular | - | Lcat | -
Lecithin-Cholesterol Acyltransferase, Formation of 1-Eicosatrienoylglycerophosphocholine (Delta 11, 14, 17) | Cholesterol + Phosphatidylcholine => Cholesterol Ester + 1-Eicosatrienoylglycerophosphocholine (Delta 11, 14, 17) | extracellular | - | Lcat | -
Lecithin-Cholesterol Acyltransferase, Formation of 1-Heptadecanoylglycerophosphocholine | Cholesterol + Phosphatidylcholine => Cholesterol Ester + 1-Heptadecanoylglycerophosphocholine | extracellular | - | Lcat | -
Lecithin-Cholesterol Acyltransferase, Formation of 1-Linoleoylglycerophosphocholine (Delta 9, 12) | Cholesterol + Phosphatidylcholine => Cholesterol Ester + 1-Linoleoylglycerophosphocholine (Delta 9,12) | extracellular | - | Lcat | -
Lecithin-Cholesterol Acyltransferase, Formation of 1-Linoleoylglycerophosphoethanolamine (Delta 9, 12) | Cholesterol + Phosphatidylethanolamine => Cholesterol Ester + 1-Linoleoylglycerophosphoethanolamine (Delta 9,12) | extracellular | - | Lcat | -
Hydrolysis of 1-Gamma-Linolenoyl-Cholesterol, Cholesterol-Ester (18:3, Delta 6, 9, 12) | H2O + 1-Gamma-Linolenoyl-Cholesterol, Cholesterol-Ester (18:3, Delta 6, 9, 12) => H+ + Cholesterol + Gamma-Linolenate | lysosome | - | Lipa or Cel | -
Hydrolysis of 1-Linoleoyl-Cholesterol, Cholesterol-Ester (18:2, Delta 9, 12) | H2O + 1-Linoleoyl-Cholesterol, Cholesterol-Ester (18:2, Delta 9, 12) => H+ + Cholesterol + Linoleate | lysosome | - | Lipa or Cel | -
Hydrolysis of 1-Timnodnoyl-Cholesterol, Cholesterol-Ester (20:5, Delta 5, 8, 11, 14, 17) | H2O + 1-Timnodnoyl-Cholesterol, Cholesterol-Ester (20:5, Delta 5,8,11,14,17) => H+ + Cholesterol + Timnodonic Acid C20:5, N-3 | lysosome | - | Lipa or Cel | -
Hydrolysis of Cholesteryl Docosahexanoate, Cholesterol-Ester (22:6, Delta 4, 7, 10, 13, 16, 19) | H2O + Cholesteryl Docosahexanoate, Cholesterol-Ester (22:6, Delta 4,7,10,13,16,19) => H+ + Cholesterol + Cervonic Acid, C22:6 N-3 | lysosome | - | Lipa or Cel | -
Dimethylallyltranstransferase | Isopentenyl Diphosphate + Dimethylallyl Diphosphate => Diphosphate + Geranyl Diphosphate | cytoplasm | 2.5.1.1 | Ggps1 | -
Geranyltranstransferase | Isopentenyl Diphosphate + Geranyl Diphosphate => Diphosphate + Farnesyl Diphosphate | cytoplasm | 2.5.1.10 | Ggps1 | -
Farnesyl-Diphosphate:Farnesyl-Diphosphate Farnesyltransferase | Diphosphate + Presqualene Diphosphate <=> 2 Farnesyl Diphosphate | cytoplasm | - | Fdft1 | -
Formation of Mevalonate-Lactone | H+ + (R)-Mevalonate => H2O + Mevalonate-Lactone | cytoplasm | - | - | -
Hydroxymethylglutaryl CoA reductase (ir) | 2 H+ + Hydroxymethylglutaryl Coenzyme A + 2 NADPH => CoA + 2 NADP+ + (R)-Mevalonate | peroxisome | 1.1.1.34 | Hmgcr | -
Mevalonate kinase (atp) | ATP + (R)-Mevalonate => H+ + ADP + (R)-5-Phosphonatomevalonate | peroxisome | 2.7.1.36 | Mvk | -
Phosphomevalonate kinase | ATP + (R)-5-Phosphonatomevalonate => ADP + (R)-5-Diphosphomevalonate | peroxisome | 2.7.4.2 | Pmvk | -
Diphosphomevalonate decarboxylase | ATP + (R)-5-Diphosphomevalonate => ADP + CO2 + Isopentenyl Diphosphate + Orthophosphate | peroxisome | 4.1.1.33 | Mvd | -
Dimethylallyltranstransferase | Dimethylallyl Diphosphate + Isopentenyl Diphosphate => Geranyl Diphosphate + Diphosphate | peroxisome | 2.5.1.1 | Fdps | -
Geranyltranstransferase | Isopentenyl Diphosphate + Geranyl Diphosphate => Diphosphate + Farnesyl Diphosphate | peroxisome | 2.5.1.10 | Fdps | -
Isopentenyl-diphosphate D-isomerase | Isopentenyl Diphosphate <=> Dimethylallyl Diphosphate | peroxisome | 5.3.3.2 | Idi1 or Idi2 | -
Presqualene-Diphosphate Diphosphate-Lyase (Reducing, Squalene-Forming) | H+ + NADPH + Presqualene Diphosphate => NADP+ + Diphosphate + Squalene | cytoplasm | - | Fdft1 | -
Squalene monooxygenase | Oxygen + H+ + NADPH + Squalene => H2O + NADP+ + Squalene 2,3-Epoxide | cytoplasm | 1.14.13.132, 1.14.14.17, 1.14.99.7 | Sqle | -
Lanosterol synthase | Squalene 2,3-Epoxide => Lanosterol | cytoplasm | 5.4.99.7 | Lss | -
Cytochrome P450 lanosterol 14 alpha demethylase  NADP | 3 Oxygen + 2 H+ + 3 NADPH + Lanosterol => 4 H2O + 3 NADP+ + Formate + 4,4-Dimethyl-5Alpha-Cholesta-8,14,24-Trien-3Beta-Ol | cytoplasm | - | Cyp4f15 | -
C 14 sterol reductase | H+ + NADPH + 4,4-Dimethyl-5Alpha-Cholesta-8,14,24-Trien-3Beta-Ol => NADP+ + 14-Demethyllanosterol | cytoplasm | - | Lbr or Tm7sf2 | -
Methylsterol Monooxygenase | Oxygen + H+ + NADPH + 14-Demethyllanosterol => H2O + NADP+ + 4'-Hydroxymethyl-4'-Methyl-5'-Cholesta-8,24-Dien-3'-Ol | cytoplasm | - | Msmo1 or Faxdc2 | -
Methylsterol Monooxygenase | Oxygen + H+ + NADPH + 4'-Hydroxymethyl-4'-Methyl-5'-Cholesta-8,24-Dien-3'-Ol => 2 H2O + NADP+ + 4'-Formyl-4'-Methyl-5'-Cholesta-8,24-Dien-3'-Ol | cytoplasm | - | Msmo1 or Faxdc2 | -
Methylsterol Monooxygenase | Oxygen + H+ + NADPH + 4'-Formyl-4'-Methyl-5'-Cholesta-8,24-Dien-3'-Ol => H2O + NADP+ + 4Alpha-Methylzymosterol-4-Carboxylate | cytoplasm | - | Msmo1 or Faxdc2 | -
3Beta-Hydroxysteroid-4Alpha-Carboxylate 3-Dehydrogenase (Decarboxylating) | NADP+ + 4Alpha-Methylzymosterol-4-Carboxylate => H+ + NADPH + CO2 + 3-Keto-4-Methylzymosterol | cytoplasm | - | Nsdhl | -
3Beta-Hydroxysteroid 3-Dehydrogenase | 3 H+ + NADP+ + 3-Keto-4-Methylzymosterol <=> NADPH + 4Alpha-Methylzymosterol | cytoplasm | - | Hsd17b7 | -
Methylsterol Monooxygenase | Oxygen + H+ + NADPH + 4Alpha-Methylzymosterol => H2O + NADP+ + 4'-Hydroxymethyl-5'-Cholesta-8,24-Dien-3'-Ol | cytoplasm | - | Msmo1 or Faxdc2 | -
Methylsterol Monooxygenase | Oxygen + H+ + NADPH + 4'-Hydroxymethyl-5'-Cholesta-8,24-Dien-3'-Ol => 2 H2O + NADP+ + 4'-Formyl-5'-Cholesta-8,24-Dien-3'-Ol | cytoplasm | - | Msmo1 or Faxdc2 | -
Methylsterol Monooxygenase | Oxygen + H+ + NADPH + 4'-Formyl-5'-Cholesta-8,24-Dien-3'-Ol => H2O + NADP+ + 4'-Carboxy-5'-Cholesta-8,24-Dien-3'-Ol | cytoplasm | - | Msmo1 or Faxdc2 | -
3Beta-Hydroxysteroid-4Alpha-Carboxylate 3-Dehydrogenase (Decarboxylating) | NADP+ + 4'-Carboxy-5'-Cholesta-8,24-Dien-3'-Ol => H+ + NADPH + CO2 + 5Alpha-Cholesta-8,24-Dien-3-One | cytoplasm | - | Nsdhl | -
3Beta-Hydroxysteroid 3-Dehydrogenase | H+ + NADPH + 5Alpha-Cholesta-8,24-Dien-3-One => NADP+ + Zymosterol | cytoplasm | - | Hsd17b7 | -
Delta8,24-cholestadien-3beta-ol delta7-delta8-isomerase | Zymosterol => 5Alpha-Cholesta-7,24-Dien-3Beta-Ol | cytoplasm | 5.3.3.5 | Ebp | -
HMR 1516 | Oxygen + H+ + NADPH + 5Alpha-Cholesta-7,24-Dien-3Beta-Ol => 2 H2O + NADP+ + Cholesta-5,7,24-Trien-3Beta-Ol | cytoplasm | - | Sc5d | -
7-Dehydrocholesterol Reductase | H+ + NADPH + Cholesta-5,7,24-Trien-3Beta-Ol <=> NADP+ + Desmosterol | cytoplasm | 1.3.1.21 | - | -
Desmosterol reductase | H+ + NADPH + Desmosterol => NADP+ + Cholesterol | cytoplasm | 1.3.1.72 | Dhcr24 | -
Sterol O-acyltransferase (acyl-Coenzyme A: cholesterol acyltransferase) 1 | R Group 2 Coenzyme A + Cholesterol => CoA + Cholesterol Ester | cytoplasm | - | Soat1 | -
Esterification of Cholesterol to Cholesterol Ester | R Total Coenzyme A + Cholesterol => CoA + Cholesterol Ester | cytoplasm | - | Soat2 or Soat1 | -
C 3 sterol dehydrogenase  4 methylzymosterol | NAD+ + 4Alpha-Methylzymosterol-4-Carboxylate => H+ + NADH + CO2 + 3-Keto-4-Methylzymosterol | cytoplasm | 5.3.3.1 | Nsdhl | -
RE2407C | H+ + NADPH + Lanosterol <=> NADP+ + 24,25-Dihydrolanosterol | cytoplasm | - | - | -
RE3180C | CO2 + 3 24,25-Dihydrolanosterol <=> 2 H2O + 3 4,4-Dimethylcholesta-8(9),14-Dien-3Beta-Ol + 4 One Carbon Unit | cytoplasm | - | - | -
Delta14-Sterol Reductase | H+ + NADPH + 4,4-Dimethylcholesta-8(9),14-Dien-3Beta-Ol <=> NADP+ + 4,4-Dimethylcholesta-8(9)-En-3Beta-Ol | cytoplasm | - | Tm7sf2 | -
Methylsterol Monooxygenase | Oxygen + H+ + NADPH + 4,4-Dimethylcholesta-8(9)-En-3Beta-Ol => H2O + NADP+ + 4'-Hydroxymethyl-4'-Methyl-5'-Cholesta-8-En-3'-Ol | cytoplasm | - | Msmo1 or Faxdc2 | -
Methylsterol Monooxygenase | Oxygen + H+ + NADPH + 4'-Hydroxymethyl-4'-Methyl-5'-Cholesta-8-En-3'-Ol => 2 H2O + NADP+ + 4'-Formyl-4'-Methyl-5'-Cholesta-8-En-3'-Ol | cytoplasm | - | Msmo1 or Faxdc2 | -
Methylsterol Monooxygenase | Oxygen + H+ + NADPH + 4'-Formyl-4'-Methyl-5'-Cholesta-8-En-3'-Ol => H2O + NADP+ + 4'-Carboxy-4'-Methyl-5'-Cholesta-8-En-3'-Ol | cytoplasm | - | Msmo1 or Faxdc2 | -
3Beta-Hydroxysteroid-4Alpha-Carboxylate 3-Dehydrogenase (Decarboxylating) | NADP+ + 4'-Carboxy-4'-Methyl-5'-Cholesta-8-En-3'-Ol => H+ + NADPH + CO2 + 4'-Methyl-5'-Cholesta-8-En-3-One | cytoplasm | - | Nsdhl | -
3Beta-Hydroxysteroid 3-Dehydrogenase | H+ + NADPH + 4'-Methyl-5'-Cholesta-8-En-3-One => NADP+ + 4'-Methyl-Cholesta-8-Enol | cytoplasm | - | Hsd17b7 | -
Methylsterol Monooxygenase | Oxygen + H+ + NADPH + 4'-Methyl-Cholesta-8-Enol => H2O + NADP+ + 4Alpha-Hydroxymethyl-5Alpha-Cholesta-8-En-3Beta-Ol | cytoplasm | - | Msmo1 or Faxdc2 | -
Methylsterol Monooxygenase | Oxygen + H+ + NADPH + 4Alpha-Hydroxymethyl-5Alpha-Cholesta-8-En-3Beta-Ol => 2 H2O + NADP+ + 4Alpha-Formyl-5Alpha-Cholesta-8-En-3Beta-Ol | cytoplasm | - | Msmo1 or Faxdc2 | -
Methylsterol Monooxygenase | Oxygen + H+ + NADPH + 4Alpha-Formyl-5Alpha-Cholesta-8-En-3Beta-Ol => H2O + NADP+ + 4'-Carboxy-5'-Cholesta-8-En-3'-Ol | cytoplasm | - | Msmo1 or Faxdc2 | -
3Beta-Hydroxysteroid-4Alpha-Carboxylate 3-Dehydrogenase (Decarboxylating) | NADP+ + 4'-Carboxy-5'-Cholesta-8-En-3'-Ol => H+ + NADPH + CO2 + 5Alpha-Cholest-8-En-3-One | cytoplasm | - | Nsdhl | -
3Beta-Hydroxysteroid 3-Dehydrogenase | H+ + NADPH + 5Alpha-Cholest-8-En-3-One => NADP+ + Cholesta-8(9)-En-3Beta-Ol | cytoplasm | - | Hsd17b7 | -
5alpha-cholest-7-en-3beta-ol delta7-delta8-isomerase | Cholesta-8(9)-En-3Beta-Ol <=> 5Alpha-Cholest-7-En-3Beta-Ol | cytoplasm | 5.3.3.5 | Ebp | -
HMR 1557 | Oxygen + H+ + NADH + 5Alpha-Cholest-7-En-3Beta-Ol => 2 H2O + NAD+ + Cholesta-5,7-Dien-3Beta-Ol | cytoplasm | - | Sc5d | -
Cholesterol:NADP+ Delta7-Oxidoreductase | H+ + NADPH + Cholesta-5,7-Dien-3Beta-Ol => NADP+ + Cholesterol | cytoplasm | - | Dhcr7 | -
Lathosterol, NADPH:oxygen 5-oxidoreductase | Oxygen + H+ + NADPH + 5Alpha-Cholest-7-En-3Beta-Ol => 2 H2O + NADP+ + Cholesta-5,7-Dien-3Beta-Ol | cytoplasm | 1.14.21.6 | Sc5d | -
Sterol 14Alpha-Demethylase | Oxygen + H+ + NADPH + 24,25-Dihydrolanosterol => H2O + NADP+ + 4,4-Dimethyl-14Alpha-Hydroxymethyl-5Alpha-Cholest-8-En-3Beta-Ol | cytoplasm | - | Cyp51 | -
Sterol 14Alpha-Demethylase | Oxygen + H+ + NADPH + 4,4-Dimethyl-14Alpha-Hydroxymethyl-5Alpha-Cholest-8-En-3Beta-Ol => 2 H2O + NADP+ + 4,4-Dimethyl-14Alpha-Formyl-5Alpha-Cholest-8-En-3Beta-Ol | cytoplasm | - | Cyp51 | -
Sterol 14Alpha-Demethylase | Oxygen + NADPH + 4,4-Dimethyl-14Alpha-Formyl-5Alpha-Cholest-8-En-3Beta-Ol => H2O + NADP+ + Formate + 4,4-Dimethyl-5Alpha-Cholesta-8,14-Dien-3Beta-Ol | cytoplasm | - | Cyp51 | -
Delta14-Sterol Reductase | H+ + NADPH + 4,4-Dimethyl-5Alpha-Cholesta-8,14-Dien-3Beta-Ol => NADP+ + 4,4-Dimethylcholesta-8(9)-En-3Beta-Ol | cytoplasm | - | Lbr or Tm7sf2 | -
RE3181C | CO2 + 3 Lanosterol => 2 H2O + 3 4,4-Dimethyl-5Alpha-Cholesta-8,14,24-Trien-3Beta-Ol + 4 One Carbon Unit | cytoplasm | - | - | -
Sterol 14Alpha-Demethylase | Oxygen + H+ + NADPH + Lanosterol => H2O + NADP+ + 4,4-Dimethyl-14Alpha-Hydroxymethyl-5Alpha-Cholesta-8,24-Dien-3Beta-Ol | cytoplasm | - | Cyp51 | -
Sterol 14Alpha-Demethylase | Oxygen + H+ + NADPH + 4,4-Dimethyl-14Alpha-Hydroxymethyl-5Alpha-Cholesta-8,24-Dien-3Beta-Ol => 2 H2O + NADP+ + 4,4-Dimethyl-14Alpha-Formyl-5Alpha-Cholesta-8,24-Dien-3Beta-Ol | cytoplasm | - | Cyp51 | -
Sterol 14Alpha-Demethylase | Oxygen + NADPH + 4,4-Dimethyl-14Alpha-Formyl-5Alpha-Cholesta-8,24-Dien-3Beta-Ol => H2O + NADP+ + Formate + 4,4-Dimethyl-5Alpha-Cholesta-8,14,24-Trien-3Beta-Ol | cytoplasm | - | Cyp51 | -
Hydroxymethylglutaryl CoA synthase  mitochondrial | H2O + Acetyl Coenzyme A + Acetoacetyl Coenzyme A => H+ + CoA + Hydroxymethylglutaryl Coenzyme A | mitochondrion | 2.3.3.10 | Hmgcs2 | -
Hydroxymethylglutaryl-CoA lyase | Hydroxymethylglutaryl Coenzyme A => Acetyl Coenzyme A + Acetoacetate | mitochondrion | 4.1.3.4 | Hmgcl or Hmgcll1 | -
Acetoacetate:CoA ligase (AMP-forming) Butanoate metabolism EC:6.2.1.16 | CoA + Acetoacetate + ATP => Acetoacetyl Coenzyme A + AMP + Diphosphate | mitochondrion | 6.2.1.16 | Aacs | -